L-valine degradation in Venustampulla echinocandica

Class: Amino-acid degradation. Proteins placed by automatic annotation (unreviewed entries).

Member: 3-hydroxyisobutyrate dehydrogenase (EC 1.1.1.31). Genes: BP5553_10102 (A0A370TAB4)
  3-hydroxy-2-methylpropanoate + NAD(+) = 2-methyl-3-oxopropanoate + NADH + H(+) [RHEA:17681]
